Galactose metabolism in Bifidobacterium callimiconis

Class: Carbohydrate metabolism. Proteins placed by automatic annotation (unreviewed entries).

Member: UDP-glucose 4-epimerase (EC 5.1.3.2). Genes: D2E23_2261 (A0A430F5N4)
  UDP-alpha-D-glucose = UDP-alpha-D-galactose [RHEA:22168]
Other members. Genes: D2E23_1011 (A0A430FEA4)
